GSVIVG01010836001 targets
Vitis vinifera, PlantRegMap

Method: promoter scan with the factor's binding motif, no further support

Genes with the motif in their promoter (383):
GSVIVG01000040001, GSVIVG01000105001, GSVIVG01000144001, GSVIVG01000389001, GSVIVG01000411001, GSVIVG01000527001, GSVIVG01000550001, GSVIVG01000906001, GSVIVG01001121001, GSVIVG01001154001, GSVIVG01001155001, GSVIVG01001308001, GSVIVG01001340001, GSVIVG01001419001, GSVIVG01001657001, GSVIVG01002189001, GSVIVG01002356001, GSVIVG01002602001, GSVIVG01002966001, GSVIVG01003136001, GSVIVG01003188001, GSVIVG01003280001, GSVIVG01003421001, GSVIVG01003423001, GSVIVG01003431001,
GSVIVG01003590001, GSVIVG01003927001, GSVIVG01003961001, GSVIVG01004328001, GSVIVG01004473001, GSVIVG01004722001, GSVIVG01004865001, GSVIVG01005134001, GSVIVG01005840001, GSVIVG01006001001, GSVIVG01006162001, GSVIVG01006254001, GSVIVG01006265001, GSVIVG01006308001, GSVIVG01006329001, GSVIVG01006537001, GSVIVG01006592001, GSVIVG01006786001, GSVIVG01006807001, GSVIVG01006954001, GSVIVG01007275001, GSVIVG01007444001, GSVIVG01007731001, GSVIVG01007732001, GSVIVG01007750001,
GSVIVG01007873001, GSVIVG01007943001, GSVIVG01008130001, GSVIVG01008152001, GSVIVG01008364001, GSVIVG01008458001, GSVIVG01008502001, GSVIVG01008643001, GSVIVG01008720001, GSVIVG01008869001, GSVIVG01008908001, GSVIVG01008944001, GSVIVG01008963001, GSVIVG01008996001, GSVIVG01009018001, GSVIVG01009065001, GSVIVG01009076001, GSVIVG01009150001, GSVIVG01009236001, GSVIVG01009249001, GSVIVG01009258001, GSVIVG01009268001, GSVIVG01009294001, GSVIVG01009307001, GSVIVG01009322001,
GSVIVG01009358001, GSVIVG01009424001, GSVIVG01009470001, GSVIVG01009490001, GSVIVG01009558001, GSVIVG01009559001, GSVIVG01009560001, GSVIVG01009781001, GSVIVG01009806001, GSVIVG01009846001, GSVIVG01009881001, GSVIVG01009888001, GSVIVG01009889001, GSVIVG01009909001, GSVIVG01009933001, GSVIVG01010033001, GSVIVG01010096001, GSVIVG01010196001, GSVIVG01010751001, GSVIVG01010922001, GSVIVG01010937001, GSVIVG01010968001, GSVIVG01011072001, GSVIVG01011079001, GSVIVG01011177001,
GSVIVG01011199001, GSVIVG01011274001, GSVIVG01011306001, GSVIVG01011359001, GSVIVG01011361001, GSVIVG01011463001, GSVIVG01011532001, GSVIVG01011656001, GSVIVG01011877001, GSVIVG01011911001, GSVIVG01012140001, GSVIVG01012259001, GSVIVG01012343001, GSVIVG01012648001, GSVIVG01012682001, GSVIVG01012820001, GSVIVG01012888001, GSVIVG01012985001, GSVIVG01012993001, GSVIVG01013161001, GSVIVG01013164001, GSVIVG01013246001, GSVIVG01013427001, GSVIVG01013455001, GSVIVG01013687001,
GSVIVG01013688001, GSVIVG01013693001, GSVIVG01013752001, GSVIVG01013881001, GSVIVG01013913001, GSVIVG01014005001, GSVIVG01014006001, GSVIVG01014099001, GSVIVG01014106001, GSVIVG01014205001, GSVIVG01014353001, GSVIVG01014354001, GSVIVG01014357001, GSVIVG01014394001, GSVIVG01014490001, GSVIVG01014501001, GSVIVG01014558001, GSVIVG01014573001, GSVIVG01015094001, GSVIVG01015296001, GSVIVG01015361001, GSVIVG01015373001, GSVIVG01015460001, GSVIVG01015741001, GSVIVG01015801001,
GSVIVG01015920001, GSVIVG01016007001, GSVIVG01016138001, GSVIVG01016502001, GSVIVG01016568001, GSVIVG01016639001, GSVIVG01016791001, GSVIVG01016803001, GSVIVG01016819001, GSVIVG01016822001, GSVIVG01016883001, GSVIVG01016951001, GSVIVG01017052001, GSVIVG01017099001, GSVIVG01017148001, GSVIVG01017231001, GSVIVG01017261001, GSVIVG01017305001, GSVIVG01017351001, GSVIVG01017373001, GSVIVG01017409001, GSVIVG01017465001, GSVIVG01017495001, GSVIVG01017497001, GSVIVG01017553001,
GSVIVG01017600001, GSVIVG01017870001, GSVIVG01018070001, GSVIVG01018142001, GSVIVG01018272001, GSVIVG01018274001, GSVIVG01018427001, GSVIVG01018514001, GSVIVG01018555001, GSVIVG01018629001, GSVIVG01018630001, GSVIVG01018692001, GSVIVG01018739001, GSVIVG01018740001, GSVIVG01018763001, GSVIVG01018764001, GSVIVG01018773001, GSVIVG01019009001, GSVIVG01019025001, GSVIVG01019361001, GSVIVG01019362001, GSVIVG01019441001, GSVIVG01019657001, GSVIVG01019680001, GSVIVG01019699001,
GSVIVG01019711001, GSVIVG01019826001, GSVIVG01019927001, GSVIVG01019935001, GSVIVG01019973001, GSVIVG01020014001, GSVIVG01020015001, GSVIVG01020207001, GSVIVG01020228001, GSVIVG01020253001, GSVIVG01020389001, GSVIVG01020396001, GSVIVG01020453001, GSVIVG01020559001, GSVIVG01020560001, GSVIVG01020622001, GSVIVG01020713001, GSVIVG01020746001, GSVIVG01020854001, GSVIVG01020984001, GSVIVG01021164001, GSVIVG01021232001, GSVIVG01021260001, GSVIVG01021353001, GSVIVG01021532001,
GSVIVG01021555001, GSVIVG01021618001, GSVIVG01021723001, GSVIVG01022054001, GSVIVG01022114001, GSVIVG01022118001, GSVIVG01022298001, GSVIVG01022496001, GSVIVG01022787001, GSVIVG01022893001, GSVIVG01022898001, GSVIVG01022938001, GSVIVG01022963001, GSVIVG01022986001, GSVIVG01023108001, GSVIVG01023109001, GSVIVG01023548001, GSVIVG01023566001, GSVIVG01023730001, GSVIVG01023932001, GSVIVG01023936001, GSVIVG01024176001, GSVIVG01024573001, GSVIVG01024574001, GSVIVG01024812001,
GSVIVG01025028001, GSVIVG01025096001, GSVIVG01025208001, GSVIVG01025270001, GSVIVG01025346001, GSVIVG01025439001, GSVIVG01025512001, GSVIVG01025530001, GSVIVG01025616001, GSVIVG01025722001, GSVIVG01025740001, GSVIVG01025755001, GSVIVG01026088001, GSVIVG01026258001, GSVIVG01026456001, GSVIVG01026707001, GSVIVG01026884001, GSVIVG01026885001, GSVIVG01026976001, GSVIVG01027206001, GSVIVG01027256001, GSVIVG01027355001, GSVIVG01027372001, GSVIVG01027422001, GSVIVG01027580001,
GSVIVG01027581001, GSVIVG01027643001, GSVIVG01027930001, GSVIVG01028029001, GSVIVG01028085001, GSVIVG01028152001, GSVIVG01028429001, GSVIVG01028437001, GSVIVG01028940001, GSVIVG01029104001, GSVIVG01029176001, GSVIVG01029229001, GSVIVG01029404001, GSVIVG01029410001, GSVIVG01029527001, GSVIVG01029859001, GSVIVG01029894001, GSVIVG01029956001, GSVIVG01030116001, GSVIVG01030140001, GSVIVG01030189001, GSVIVG01030223001, GSVIVG01030537001, GSVIVG01030558001, GSVIVG01030564001,
GSVIVG01030680001, GSVIVG01030982001, GSVIVG01030985001, GSVIVG01030988001, GSVIVG01031107001, GSVIVG01031258001, GSVIVG01031342001, GSVIVG01031398001, GSVIVG01031418001, GSVIVG01031593001, GSVIVG01031601001, GSVIVG01031635001, GSVIVG01031711001, GSVIVG01031734001, GSVIVG01031764001, GSVIVG01031802001, GSVIVG01031890001, GSVIVG01031998001, GSVIVG01032015001, GSVIVG01032027001, GSVIVG01032047001, GSVIVG01032239001, GSVIVG01032386001, GSVIVG01032655001, GSVIVG01032816001,
GSVIVG01032892001, GSVIVG01032907001, GSVIVG01033030001, GSVIVG01033133001, GSVIVG01033136001, GSVIVG01033163001, GSVIVG01033167001, GSVIVG01033328001, GSVIVG01033345001, GSVIVG01033359001, GSVIVG01033372001, GSVIVG01033471001, GSVIVG01033494001, GSVIVG01033566001, GSVIVG01033597001, GSVIVG01033598001, GSVIVG01033668001, GSVIVG01033696001, GSVIVG01033785001, GSVIVG01033857001, GSVIVG01033878001, GSVIVG01033907001, GSVIVG01034011001, GSVIVG01034116001, GSVIVG01034267001,
GSVIVG01034378001, GSVIVG01034882001, GSVIVG01034951001, GSVIVG01034971001, GSVIVG01035017001, GSVIVG01035051001, GSVIVG01035338001, GSVIVG01035471001, GSVIVG01035479001, GSVIVG01035693001, GSVIVG01035854001, GSVIVG01036232001, GSVIVG01036354001, GSVIVG01036462001, GSVIVG01036602001, GSVIVG01036610001, GSVIVG01036614001, GSVIVG01036634001, GSVIVG01036751001, GSVIVG01036872001, GSVIVG01036936001, GSVIVG01037021001, GSVIVG01037295001, GSVIVG01037733001, GSVIVG01038522001,
GSVIVG01038529001, GSVIVG01038618001, GSVIVG01038623001, GSVIVG01038643001, GSVIVG01038673001, GSVIVG01038718001, GSVIVG01038721001, GSVIVG01038775001
